External stimuli response > pathogen > pattern-triggered immunity (PTI) network > fungal elicitor response > CERK1-LYK5 chitin receptor complex
Carpinus fangiana, MapMan bin assignment (PLAZA 5.0)

Identifier: 26.9.1.2.1
Parent bin: External stimuli response > pathogen > pattern-triggered immunity (PTI) network > fungal elicitor response
Child terms with annotated genes: External stimuli response > pathogen > pattern-triggered immunity (PTI) network > fungal elicitor response > CERK1-LYK5 chitin receptor complex > component LYK5 (1); External stimuli response > pathogen > pattern-triggered immunity (PTI) network > fungal elicitor response > CERK1-LYK5 chitin receptor complex > component CERK1 (2)

External stimuli response > pathogen > pattern-triggered immunity (PTI) network > fungal elicitor response > CERK1-LYK5 chitin receptor complex > component LYK5 (1):
- Cfa007244

External stimuli response > pathogen > pattern-triggered immunity (PTI) network > fungal elicitor response > CERK1-LYK5 chitin receptor complex > component CERK1 (2):
- Cfa000170
- Cfa014335
